Pathway: Polyketide sugar unit biosynthesis - Komagataeibacter oboediens
KEGG pathway koi00523
Organism: Komagataeibacter oboediens (Prokaryotes > Bacteria > Alphaproteobacteria > Komagataeibacter)
Derived from the reference map by orthology, which does not show that the pathway is active here.
Class: Metabolism > Metabolism of terpenoids and polyketides

dTDP-L-Rha biosynthesis, Glc-1P => dTDP-L-Rha (module M00793, complete in this genome)
(1) D-Glucose 1-phosphate => dTDP-glucose. dTTP + D-Glucose 1-phosphate <=> Diphosphate + dTDP-glucose (R02328, EC 2.7.7.24). Catalysed by glucose-1-phosphate thymidylyltransferase: rfbA (LV478_04650), rfbA (LV478_10080).
(2) dTDP-glucose => dTDP-4-oxo-6-deoxy-D-glucose. dTDP-glucose <=> dTDP-4-oxo-6-deoxy-D-glucose + H2O (R06513, EC 4.2.1.46). Catalysed by dTDP-glucose 4,6-dehydratase: rfbB (LV478_04645), rfbB (LV478_10075).
(3) dTDP-4-oxo-6-deoxy-D-glucose <=> dTDP-4-dehydro-beta-L-rhamnose (R06514, EC 5.1.3.13). Catalysed by dTDP-4-dehydrorhamnose 3,5-epimerase: rfbC (LV478_09980).
(4) dTDP-4-dehydro-beta-L-rhamnose => dTDP-L-rhamnose. dTDP-L-rhamnose + NADP+ <=> dTDP-4-dehydro-beta-L-rhamnose + NADPH + H+ (R02777, EC 1.1.1.133). Catalysed by dTDP-4-dehydrorhamnose reductase: rfbD (LV478_09975).

Modules complete in this genome
* dTDP-L-Rha biosynthesis, Glc-1P => dTDP-L-Rha (M00793)
